LDHA
Organism: Homo sapiens

Predicted complexes listed under this subunit:
1. LDHA, ETFB [hu.MAP]
2. LDHA, GMPR [hu.MAP2]
3. LDHA, ACADM [hu.MAP3]
4. LDHA, GMPR, SARS1 [hu.MAP2]
5. LDHA, LDHB, ACADM [hu.MAP3]
6. LDHA, ACADM, TMEM19 [hu.MAP3]
7. LDHA, LDHB, LDHC, ACADM, LDHAL6A [hu.MAP3]
8. LDHA, LDHB, LDHC, LDHAL6A, TMEM19 [hu.MAP3]
9. AKR1B15, PPIAL4D, AKR1B10, LDHA, LDHB [hu.MAP2]
10. LDHA, LDHB, LDHC, LDHAL6A, TMEM19, SLC24A3 [hu.MAP3]
11. AKR1B15, AKR1B10, LDHA, LDHB, IDH3G, ARF5, UPP1, HNRNPA1L2 [hu.MAP2]
12. AKR1B15, PPIAL4D, ATOX1, AKR1B10, LDHA, LDHB, AKR1D1, AKR1C1, UPP1, HADH, PGM2L1 [hu.MAP2]